# Aminoacyl-tRNA biosynthesis - Roseomonas gilardii
KEGG pathway rgi00970
Organism: Roseomonas gilardii (Prokaryotes > Bacteria > Alphaproteobacteria > Roseomonas)
Derived from the reference map by orthology, which does not show that the pathway is active here.
Class: Genetic Information Processing > Translation

[Reactions]
- L-Asparaginyl-tRNA(Asn) => L-Aspartyl-tRNA(Asn). L-Asparaginyl-tRNA(Asn) + L-Glutamate + Orthophosphate + ADP <=> L-Aspartyl-tRNA(Asn) + L-Glutamine + ATP + H2O (R04212, EC 6.3.5.6). Catalysed by aspartyl-tRNA(Asn)/glutamyl-tRNA(Gln) amidotransferase subunit A: RGI145_00870, RGI145_06145, RGI145_17115, RGI145_17120, RGI145_17665, RGI145_21605; aspartyl-tRNA(Asn)/glutamyl-tRNA(Gln) amidotransferase subunit B: gatB (RGI145_07850).
- Glutaminyl-tRNA => L-Glutamyl-tRNA(Gln). Glutaminyl-tRNA + L-Glutamate + Orthophosphate + ADP <=> L-Glutamyl-tRNA(Gln) + L-Glutamine + ATP + H2O (R03905, EC 6.3.5.7). Catalysed by aspartyl-tRNA(Asn)/glutamyl-tRNA(Gln) amidotransferase subunit A: RGI145_00870, RGI145_06145, RGI145_17115, RGI145_17120, RGI145_17665, RGI145_21605; aspartyl-tRNA(Asn)/glutamyl-tRNA(Gln) amidotransferase subunit B: gatB.
- L-Glutamate => L-Glutamyl-tRNA(Glu). tRNA(Glu) + L-Glutamate + ATP <=> L-Glutamyl-tRNA(Glu) + Diphosphate + AMP (R05578, EC 6.1.1.17). Catalysed by glutamyl-tRNA synthetase: RGI145_09080, RGI145_11990.

[Other genes on the map]
- RGI145_00785: tRNA-Ala [K14218]
- RGI145_01525: tRNA-Ala [K14218]
- RGI145_01685: tRNA-Ala [K14218]
- RGI145_07550: tRNA-Ala [K14218]
- RGI145_09820: tRNA-Ala [K14218]
- RGI145_15820: tRNA-Ala [K14218]
- RGI145_17925: tRNA-Ala [K14218]
- RGI145_02150: tRNA-Arg [K14219]
- RGI145_03680: tRNA-Arg [K14219]
- RGI145_07665: tRNA-Arg [K14219]
- RGI145_07670: tRNA-Arg [K14219]
- RGI145_08355: tRNA-Arg [K14219]
- RGI145_08215: tRNA-Asn [K14220]
- RGI145_10455: tRNA-Asp [K14221]
- RGI145_10460: tRNA-Asp [K14221]
- RGI145_08220: tRNA-Cys [K14222]
- RGI145_03260: tRNA-Gln [K14223]
- RGI145_09385: tRNA-Gln [K14223]
- RGI145_07680: tRNA-Glu [K14224]
- RGI145_10005: tRNA-Glu [K14224]
- RGI145_04770: tRNA-Gly [K14225]
- RGI145_13860: tRNA-Gly [K14225]
- RGI145_17880: tRNA-Gly [K14225]
- RGI145_06770: tRNA-His [K14226]
- RGI145_00780: tRNA-Ile [K14227]
- RGI145_07545: tRNA-Ile [K14227]
- RGI145_09825: tRNA-Ile [K14227]
- RGI145_15825: tRNA-Ile [K14227]
- RGI145_17930: tRNA-Ile [K14227]
- RGI145_05560: tRNA-Leu [K14228]
- RGI145_05765: tRNA-Leu [K14228]
- RGI145_07180: tRNA-Leu [K14228]
- RGI145_07185: tRNA-Leu [K14228]
- RGI145_10495: tRNA-Leu [K14228]
- RGI145_16945: tRNA-Leu [K14228]
- RGI145_08610: tRNA-Lys [K14229]
- RGI145_11015: tRNA-Lys [K14229]
- RGI145_00800: tRNA-Met [K14230]
- RGI145_05195: tRNA-Met [K14230]
- RGI145_07565: tRNA-Met [K14230]
- RGI145_09805: tRNA-Met [K14230]
- RGI145_13525: tRNA-Met [K14230]
- RGI145_17910: tRNA-Met [K14230]
- RGI145_12200: tRNA-Phe [K14231]
- RGI145_04440: tRNA-Pro [K14232]
- RGI145_08345: tRNA-Pro [K14232]
- RGI145_08720: tRNA-Pro [K14232]
- RGI145_02245: tRNA-Ser [K14233]
- RGI145_07865: tRNA-Ser [K14233]
- RGI145_08470: tRNA-Ser [K14233]
- RGI145_09995: tRNA-Ser [K14233]
- RGI145_06005: tRNA-Thr [K14234]
- RGI145_12265: tRNA-Thr [K14234]
- RGI145_13880: tRNA-Thr [K14234]
- RGI145_13850: tRNA-Trp [K14235]
- RGI145_13865: tRNA-Tyr [K14236]
- RGI145_09915: tRNA-Val [K14237]
- RGI145_10465: tRNA-Val [K14237]
- RGI145_12745: tRNA-Val [K14237]
- gatA (RGI145_07845): aspartyl/glutamyl-tRNA amidotransferase subunit
- RGI145_07840: asparaginyl/glutamyl-tRNA amidotransferase subunit
